7-cyano-7-deazaguanine biosynthesis in Trinickia soli

Class: Purine metabolism. Proteins placed by automatic annotation (unreviewed entries).

Member: 6-carboxytetrahydropterin synthase (EC 4.1.2.50). Genes: queD (C0Z19_23620, A0A2N7VLJ0)
  7,8-dihydroneopterin 3'-triphosphate + H2O = 6-carboxy-5,6,7,8-tetrahydropterin + triphosphate + acetaldehyde + 2 H(+) [RHEA:27966]
Member: 7-carboxy-7-deazaguanine synthase (EC 4.3.99.3). Genes: queE (C0Z19_23625, A0A2N7VLG0)
  6-carboxy-5,6,7,8-tetrahydropterin + H(+) = 7-carboxy-7-carbaguanine + NH4(+) [RHEA:27974]
Member: 7-cyano-7-deazaguanine synthase (EC 6.3.4.20). Genes: queC (C0Z19_23630, A0A2N7VLH9)
  7-carboxy-7-carbaguanine + NH4(+) + 2 ATP = 7-cyano-7-carbaguanine + 2 AMP + 2 diphosphate + 2 H(+) [RHEA:27982]
